One subsystem of Xam_void_CSM_workspace (davidoctaviobotero/Xpm_metabolic_model), a genome-scale metabolic model of Xanthomonas phaseoli pv. manihotis str. CIO151: 3 reactions and 8 genes.
The model file names no subsystems; reactions are grouped by the subsystem or pathway that their identifiers have in BiGG, VMH, KEGG or MetaCyc, so a group may be only a fragment of its pathway.

- H2O + Trans-2-Methylbut-2-enoyl-CoA <-> (S)-3-Hydroxy-2-methylbutyryl-CoA in the cytosol. 2 Methylprop 2 enoyl CoA  2 Methylbut 2 enoyl CoA (EC 4.2.1.17), encoded by (1185660.4.peg.912 or 1185660.4.peg.2984 or 1185660.4.peg.1548 or 1185660.4.peg.1440 or 1185660.4.peg.2234) or 1185660.4.peg.1538.
- H+ + NADH + 2-Methyl-3-acetoacetyl-CoA <-> NAD+ + (S)-3-Hydroxy-2-methylbutyryl-CoA in the cytosol. 3 hydroxyacyl CoA dehydrogenase  2 Methylacetoacetyl CoA (EC 1.1.1.178, 1.1.1.35), encoded by (1185660.4.peg.1538 and (1185660.4.peg.1548 or 1185660.4.peg.2234)) or (1185660.4.peg.2234 or 1185660.4.peg.1548).
- H+ + ADP C10H12N5O10P2 + Phosphate + 3-Methylglutaconyl-CoA <-> ATP C10H12N5O13P3 + Bicarbonate + 3-Methylbut-2-enoyl-CoA in the cytosol. Methylcrotonoyl-CoA carboxylase (EC 6.4.1.4), encoded by 1185660.4.peg.254 or (unknown gene and 1185660.4.peg.255).

Genes: 1185660.4.peg.912, 1185660.4.peg.2984, 1185660.4.peg.1548, 1185660.4.peg.1440, 1185660.4.peg.2234, 1185660.4.peg.1538, 1185660.4.peg.254, 1185660.4.peg.255

Subsystem: Valine, leucine and isoleucine degradation